Pathway: Thermogenesis - Tupaia chinensis (Chinese tree shrew)
KEGG pathway tup04714
Organism: Tupaia chinensis (Chinese tree shrew) (Eukaryotes > Animals > Mammals > Scandentia)
The steps and any description are KEGG's general ones. This genome's genes are matched to them by orthology.
Class: Organismal Systems > Environmental adaptation

## Interactions and regulation (reference wiring, genes placed by orthology)
  Triiodothyronine indirectly inhibits PRKAA2 group (PRKAA2, PRKAA1, PRKAB1, PRKAB2, PRKAG3, PRKAG1, PRKAG2).
  PRKAA2 group indirectly inhibits L-Noradrenaline.
  Anandamide activates CNR1.
  CNR1 inhibits ADCY1 group (ADCY1, ADCY2, ADCY3, ADCY4, ADCY5, ADCY6, ADCY7, ADCY8, ADCY9).
  ADCY1 group activates 3',5'-Cyclic AMP.
  3',5'-Cyclic AMP activates PRKACA/PRKACB.
  PRKACA/PRKACB activates PLIN1, LIPE, CREB1 group (CREB1, CREB3, CREB3L2, CREB3L3, CREB3L1, CREB3L4, CREB5, 102468245 [CREB3]), KDM3B/KDM3A and MAP3K5 by phosphorylation.
  MAP3K5 activates MAP2K3 by phosphorylation.
  MAP2K3 activates MAPK13 group (MAPK13, MAPK11, MAPK14, MAPK12) by phosphorylation.
  MAPK13 group activates PPARGC1A and ATF2 by phosphorylation.
  PPARGC1A induces expression of UCP1.
  ATF2 induces expression of PPARGC1A, FGF21, ZNF516 and UCP1.
  ZNF516 binds KDM1A.
  KDM3B/KDM3A binds SMARCA4 group (SMARCA4, SMARCA2, SMARCB1, SMARCC2, SMARCC1, SMARCD1, SMARCD2, SMARCD3, SMARCE1, ACTB, ACTG1, ACTL6A, ACTL6B, ARID1B, ARID1A, DPF1, DPF3) and PPARG.
  KDM3B/KDM3A induces expression of UCP1.
  SMARCA4 group binds PPARG.
  CREB1 group induces expression of ZNF516 and UCP1.
  PLIN1 acts indirectly on LIPE.
  2-Arachidonoylglycerol activates CNR1.
  GNAS/102501321 [GNAS] activates ADCY1 group.
  PRDM16 binds ZNF516 and KDM1A.
  Nicotine indirectly inhibits PRKAA2 group.
  Estradiol-17beta indirectly inhibits PRKAA2 group.
  GCG indirectly inhibits PRKAA2 group.
  Fatty acid activates UCP1.
  FGF21 activates FGFR1.
  FGFR1 activates FRS2.
  FRS2 activates GRB2.
  GRB2 activates SOS2/SOS1.
  SOS2/SOS1 activates HRAS/KRAS/NRAS.
  HRAS/KRAS/NRAS indirectly activates RPS6KA2 group (RPS6KA2, RPS6KA1, RPS6KA6, RPS6KA3).
  RPS6KA2 group inhibits TSC1/TSC2 by phosphorylation.
  TSC1/TSC2 inhibits RHEB.
  RHEB activates RPTOR, MTOR and MLST8.
  MTOR binds MLST8.
  MTOR activates RPS6KB2/RPS6KB1 by phosphorylation.
  RPS6KB2/RPS6KB1 activates RPS6 group (RPS6, 102471395 [RP-S6e], 106735195 [RP-S6e], 106735751 [RP-S6e]) by phosphorylation.
  RPS6 group induces expression of UCP1 and FGF21.
  RPTOR binds MTOR.
  KLB binds FGFR1.
  NPR1 activates 3',5'-Cyclic GMP.
  3',5'-Cyclic GMP activates PRKG2.
  PRKG2 activates PLIN1, LIPE and MAPK13 group by phosphorylation.
  AKT1S1 inhibits RPTOR and MTOR.

## Genes
  SDHA (102502720): succinate dehydrogenase complex flavoprotein subunit A [K00234; EC 1.3.5.1]
  SDHB (102480936): succinate dehydrogenase complex iron sulfur subunit B [K00235; EC 1.3.5.1]
  SDHC (102502200): succinate dehydrogenase complex subunit C [K00236]
  102480188: succinate dehydrogenase (ubiquinone) membrane anchor subunit [K00237]
  UQCRFS1 (102472121): cytochrome b-c1 complex subunit Rieske, mitochondrial [K00411; EC 7.1.1.8]
  CYC1 (102491121): ubiquinol-cytochrome c reductase cytochrome c1 subunit [K00413]
  UQCRC1 (102501709): cytochrome b-c1 complex subunit 1, mitochondrial [K00414]
  UQCRC2 (102501413): cytochrome b-c1 complex subunit 2, mitochondrial [K00415]
  102478775: ubiquinol-cytochrome c reductase subunit 6 [K00416]
  UQCRH (102487394): ubiquinol-cytochrome c reductase subunit 6 [K00416]
  102476254: ubiquinol-cytochrome c reductase subunit 7 [K00417]
  UQCRB (102497898): ubiquinol-cytochrome c reductase subunit 7 [K00417]
  UQCRQ (102491724): ubiquinol-cytochrome c reductase subunit 8 [K00418]
  102495148: ubiquinol-cytochrome c reductase subunit 9 [K00419]
  UQCR11 (102497900): ubiquinol-cytochrome c reductase subunit 10 [K00420]
  MGLL (102477469): monoglyceride lipase [K01054; EC 3.1.1.23]
  ACSL4 (102473798): acyl-CoA synthetase long-chain family member 4 [K01897; EC 6.2.1.3]
  ACSL1 (102475321): acyl-CoA synthetase long-chain family member 1 [K01897; EC 6.2.1.3]
  ACSL3 (102493984): acyl-CoA synthetase long-chain family member 3 [K01897; EC 6.2.1.3]
  ACSL5 (102499623): acyl-CoA synthetase long-chain family member 5 [K01897; EC 6.2.1.3]
  ACSL6 (102499751): acyl-CoA synthetase long-chain family member 6 [K01897; EC 6.2.1.3]
  ATP5PB (102472529): ATP synthase, H+ transporting, mitochondrial Fo complex subunit B1 [K02127]
  102495974: F-type H+-transporting ATPase subunit b [K02127]
  ATP5MC3 (102472698): ATP synthase, H+ transporting, mitochondrial Fo complex subunit C3 (subunit 9) [K02128]
  ATP5MC1 (102489215): ATP synthase, H+ transporting, mitochondrial Fo complex subunit C1 (subunit 9) [K02128]
  102499286: F-type H+-transporting ATPase subunit c [K02128]
  ATP5MC2 (102500187): ATP synthase, H+ transporting, mitochondrial Fo complex subunit C2 (subunit 9) [K02128]
  102503044: F-type H+-transporting ATPase subunit c [K02128]
  ATP5ME (102494437): ATP synthase, H+ transporting, mitochondrial Fo complex subunit E [K02129]
  102473338: F-type H+-transporting ATPase subunit f [K02130]
  ATP5MF (102500693): ATP synthase, H+ transporting, mitochondrial Fo complex subunit F2 [K02130]
  106736438: F-type H+-transporting ATPase subunit f [K02130]
  102469454: F-type H+-transporting ATPase subunit 6 [K02131]
  102479194: F-type H+-transporting ATPase subunit 6 [K02131]
  102481977: F-type H+-transporting ATPase subunit 6 [K02131]
  ATP5PF (102488023): ATP synthase, H+ transporting, mitochondrial Fo complex subunit F6 [K02131]
  102502731: F-type H+-transporting ATPase subunit 6 [K02131]
  106736060: F-type H+-transporting ATPase subunit 6 [K02131]
  106736061: F-type H+-transporting ATPase subunit 6 [K02131]
  ATP5F1A (102481900): ATP synthase, H+ transporting, mitochondrial F1 complex, alpha subunit 1, cardiac muscle [K02132]
  ATP5F1B (102482655): ATP synthase, H+ transporting, mitochondrial F1 complex, beta polypeptide [K02133; EC 7.1.2.2]
  ATP5F1D (102503285): ATP synthase, H+ transporting, mitochondrial F1 complex, delta subunit [K02134]
  ATP5F1E (102488313): ATP synthase, H+ transporting, mitochondrial F1 complex, epsilon subunit [K02135]
  102471725: F-type H+-transporting ATPase subunit gamma [K02136]
  ATP5F1C (102493793): ATP synthase, H+ transporting, mitochondrial F1 complex, gamma polypeptide 1 [K02136]
  102502196: F-type H+-transporting ATPase subunit gamma [K02136]
  ATP5PO (102489108): ATP synthase, H+ transporting, mitochondrial F1 complex, O subunit [K02137]
  102482125: F-type H+-transporting ATPase subunit d [K02138]
  ATP5PD (102500792): ATP synthase, H+ transporting, mitochondrial Fo complex subunit D [K02138]
  102501043: F-type H+-transporting ATPase subunit d [K02138]
  106733280: F-type H+-transporting ATPase subunit d [K02138]
  106733668: F-type H+-transporting ATPase subunit d [K02138]
  106733877: F-type H+-transporting ATPase subunit d [K02138]
  ATP5MG (102497383): ATP synthase, H+ transporting, mitochondrial Fo complex subunit G [K02140]
  COX10 (102486064): protoheme IX farnesyltransferase, mitochondrial [K02257; EC 2.5.1.141]
  COX11 (102486913): cytochrome c oxidase assembly protein subunit 11 [K02258]
  COX15 (102497731): cytochrome c oxidase assembly protein COX15 homolog [K02259; EC 1.17.99.9]
  COX17 (102474388): cytochrome c oxidase assembly protein subunit 17 [K02260]
  COX4I1 (102468896): cytochrome c oxidase subunit 4 [K02263]
  COX4I2 (102486208): cytochrome c oxidase subunit 4 [K02263]
  102499602: cytochrome c oxidase subunit 4 [K02263]
  102495433: cytochrome c oxidase subunit 5a [K02264]
  106733330: cytochrome c oxidase subunit 5a [K02264]
  COX5B (102472545): cytochrome c oxidase subunit 5b [K02265]
  COX6A2 (102482351): cytochrome c oxidase subunit 6a [K02266]
  COX6A1 (102499038): cytochrome c oxidase subunit 6a [K02266]
  102470061: cytochrome c oxidase subunit 6b [K02267]
  102471301: cytochrome c oxidase subunit 6b [K02267]
  102473533: cytochrome c oxidase subunit 6b [K02267]
  102473692: cytochrome c oxidase subunit 6b [K02267]
  COX6B1 (102483128): cytochrome c oxidase subunit 6b [K02267]
  102485962: cytochrome c oxidase subunit 6b [K02267]
  102486489: cytochrome c oxidase subunit 6b [K02267]
  102496921: cytochrome c oxidase subunit 6b [K02267]
  COX6B2 (102499878): cytochrome c oxidase subunit 6b [K02267]
  102473676: cytochrome c oxidase subunit 6c [K02268]
  102474121: cytochrome c oxidase subunit 6c [K02268]
  102477164: cytochrome c oxidase subunit 6c [K02268]
  102480389: cytochrome c oxidase subunit 6c [K02268]
  102481250: cytochrome c oxidase subunit 6c [K02268]
  102483892: cytochrome c oxidase subunit 6c [K02268]
  COX6C (102495237): cytochrome c oxidase subunit 6c [K02268]
  102495328: cytochrome c oxidase subunit 6c [K02268]
  102499736: cytochrome c oxidase subunit 6c [K02268]
  102500176: cytochrome c oxidase subunit 6c [K02268]
  102502668: cytochrome c oxidase subunit 6c [K02268]
  COX7A2L (102470904): cytochrome c oxidase subunit 7a [K02270]
  COX7A2 (102496006): cytochrome c oxidase subunit 7a [K02270]
  COX7A1 (102502142): cytochrome c oxidase subunit 7a [K02270]
  102475894: cytochrome c oxidase subunit 7b [K02271]
  COX7B (102498058): cytochrome c oxidase subunit 7b [K02271]
  COX7C (102491733): cytochrome c oxidase subunit 7c [K02272]
  102493822: cytochrome c oxidase subunit 7c [K02272]
  106735671: cytochrome c oxidase subunit 7c [K02272]
  COX8A (102489755): cytochrome c oxidase subunit 8 [K02273]
  102501939: cytochrome c oxidase subunit 8 [K02273]
  HRAS (102493230): HRas proto-oncogene, GTPase [K02833]
  102471395: small subunit ribosomal protein S6e [K02991]
  RPS6 (102489392): ribosomal protein S6 [K02991]
  106735195: small subunit ribosomal protein S6e [K02991]
  106735751: small subunit ribosomal protein S6e [K02991]
  SOS2 (102477222): SOS Ras/Rho guanine nucleotide exchange factor 2 [K03099]
  SOS1 (102494629): SOS Ras/Rac guanine nucleotide exchange factor 1 [K03099]
  NDUFS1 (102470342): NADH:ubiquinone oxidoreductase core subunit S1 [K03934; EC 7.1.1.2]
  NDUFS2 (102502777): NADH:ubiquinone oxidoreductase core subunit S2 [K03935; EC 7.1.1.2]
  NDUFS3 (102481876): NADH:ubiquinone oxidoreductase core subunit S3 [K03936; EC 7.1.1.2]
  NDUFS4 (102473387): NADH:ubiquinone oxidoreductase subunit S4 [K03937]
  102474234: NADH dehydrogenase (ubiquinone) Fe-S protein 4 [K03937]
  NDUFS5 (102480480): NADH:ubiquinone oxidoreductase subunit S5 [K03938]
  NDUFS6 (102470323): NADH:ubiquinone oxidoreductase subunit S6 [K03939]
  NDUFS7 (102485798): NADH:ubiquinone oxidoreductase core subunit S7 [K03940; EC 7.1.1.2]
  NDUFS8 (102501292): NADH:ubiquinone oxidoreductase core subunit S8 [K03941; EC 7.1.1.2]
  NDUFV1 (102468350): NADH:ubiquinone oxidoreductase core subunit V1 [K03942; EC 7.1.1.2]
  102468488: NADH dehydrogenase [ubiquinone] flavoprotein 2, mitochondrial-like [K03943; EC 7.1.1.2]
  NDUFV2 (102468578): NADH:ubiquinone oxidoreductase core subunit V2 [K03943; EC 7.1.1.2]
  102469347: NADH dehydrogenase [ubiquinone] flavoprotein 2, mitochondrial-like [K03943; EC 7.1.1.2]
  NDUFV3 (102467780): NADH:ubiquinone oxidoreductase subunit V3 [K03944]
  102473868: NADH dehydrogenase (ubiquinone) 1 alpha subcomplex subunit 1 [K03945]
  NDUFA1 (102491460): NADH:ubiquinone oxidoreductase subunit A1 [K03945]
  102500068: NADH dehydrogenase (ubiquinone) 1 alpha subcomplex subunit 1 [K03945]
  102500778: NADH dehydrogenase (ubiquinone) 1 alpha subcomplex subunit 1 [K03945]
  102502899: NADH dehydrogenase (ubiquinone) 1 alpha subcomplex subunit 1 [K03945]
  106733410: NADH dehydrogenase (ubiquinone) 1 alpha subcomplex subunit 1 [K03945]
  NDUFA2 (102467657): NADH:ubiquinone oxidoreductase subunit A2 [K03946]
  NDUFA3 (102489027): NADH:ubiquinone oxidoreductase subunit A3 [K03947]
  COXFA4L2 (102469196): NDUFA4, mitochondrial complex associated like 2 [K03948]
  102495692: NADH dehydrogenase (ubiquinone) 1 alpha subcomplex subunit 4 [K03948]
  102497601: NADH dehydrogenase (ubiquinone) 1 alpha subcomplex subunit 4 [K03948]
  102500765: NADH dehydrogenase (ubiquinone) 1 alpha subcomplex subunit 4 [K03948]
  NDUFA5 (102485724): NADH:ubiquinone oxidoreductase subunit A5 [K03949]
  102489675: NADH dehydrogenase (ubiquinone) 1 alpha subcomplex subunit 5 [K03949]
  NDUFA6 (102491292): NADH:ubiquinone oxidoreductase subunit A6 [K03950]
  NDUFA7 (102496337): NADH:ubiquinone oxidoreductase subunit A7 [K03951]
  NDUFA8 (102501108): NADH:ubiquinone oxidoreductase subunit A8 [K03952]
  NDUFA9 (102476105): NADH:ubiquinone oxidoreductase subunit A9 [K03953]
  NDUFA10 (102472852): NADH:ubiquinone oxidoreductase subunit A10 [K03954]
  NDUFAB1 (102497376): NADH:ubiquinone oxidoreductase subunit AB1 [K03955]
  NDUFA11 (102496735): NADH:ubiquinone oxidoreductase subunit A11 [K03956]
  NDUFB1 (102472441): NADH:ubiquinone oxidoreductase subunit B1 [K03957]
  NDUFB2 (102476975): NADH:ubiquinone oxidoreductase subunit B2 [K03958]
  NDUFB3 (102493668): NADH:ubiquinone oxidoreductase subunit B3 [K03959]
  NDUFB4 (102497913): NADH:ubiquinone oxidoreductase subunit B4 [K03960]
  NDUFB5 (102485276): NADH:ubiquinone oxidoreductase subunit B5 [K03961]
  NDUFB6 (102474170): NADH:ubiquinone oxidoreductase subunit B6 [K03962]
  NDUFB7 (102499839): NADH:ubiquinone oxidoreductase subunit B7 [K03963]
  NDUFB8 (102488307): NADH:ubiquinone oxidoreductase subunit B8 [K03964]
  NDUFB9 (102477686): NADH:ubiquinone oxidoreductase subunit B9 [K03965]
  NDUFB10 (102485695): NADH:ubiquinone oxidoreductase subunit B10 [K03966]
  NDUFC1 (102469657): NADH:ubiquinone oxidoreductase subunit C1 [K03967]
  NDUFC2 (102489181): NADH:ubiquinone oxidoreductase subunit C2 [K03968]
  CNR1 (102476019): cannabinoid receptor 1 [K04277]
  PRKACA (102478525): protein kinase cAMP-activated catalytic subunit alpha [K04345; EC 2.7.11.11]
  PRKACB (102502506): protein kinase cAMP-activated catalytic subunit beta [K04345; EC 2.7.11.11]
  FGFR1 (102484087): fibroblast growth factor receptor 1 [K04362; EC 2.7.10.1]
  GRB2 (102493080): growth factor receptor bound protein 2 [K04364]
  RPS6KA2 (102476057): ribosomal protein S6 kinase A2 [K04373; EC 2.7.11.1]
  RPS6KA1 (102483845): ribosomal protein S6 kinase A1 [K04373; EC 2.7.11.1]
  RPS6KA6 (102492722): ribosomal protein S6 kinase A6 [K04373; EC 2.7.11.1]
  RPS6KA3 (102494867): ribosomal protein S6 kinase A3 [K04373; EC 2.7.11.1]
  MAP3K5 (102495244): mitogen-activated protein kinase kinase kinase 5 [K04426; EC 2.7.11.25]
  MAP2K3 (102499419): mitogen-activated protein kinase kinase 3 [K04432; EC 2.7.12.2]
  MAPK13 (102481241): mitogen-activated protein kinase 13 [K04441; EC 2.7.11.24]
  MAPK11 (102487603): mitogen-activated protein kinase 11 [K04441; EC 2.7.11.24]
  MAPK14 (102495693): mitogen-activated protein kinase 14 [K04441; EC 2.7.11.24]
  MAPK12 (102501733): mitogen-activated protein kinase 12 [K04441; EC 2.7.11.24]
  ATF2 (102473406): activating transcription factor 2 [K04450]
  GNAS (102489563): guanine nucleotide-binding protein G(s) subunit alpha isoforms XLas [K04632]
  102501321: guanine nucleotide-binding protein G(s) subunit alpha [K04632]
  RPS6KB2 (102475423): ribosomal protein S6 kinase B2 [K04688; EC 2.7.11.1]
  RPS6KB1 (102493152): ribosomal protein S6 kinase B1 [K04688; EC 2.7.11.1]
  GCG (102477822): glucagon [K05259]
  ACTB (102479926): actin beta [K05692]
  ACTG1 (102498431): actin gamma 1 [K05692]
  CREB1 (102500092): cAMP responsive element binding protein 1 [K05870]
  LIPE (102477502): lipase E, hormone sensitive type [K07188; EC 3.1.1.79]
  PRKAA2 (102491119): protein kinase AMP-activated catalytic subunit alpha 2 [K07198; EC 2.7.11.31]
  PRKAA1 (106735707): protein kinase AMP-activated catalytic subunit alpha 1 [K07198; EC 2.7.11.31]
  PRKAB1 (102471560): protein kinase AMP-activated non-catalytic subunit beta 1 [K07199]
  PRKAB2 (102477154): protein kinase AMP-activated non-catalytic subunit beta 2 [K07199]
  PRKAG3 (102471857): protein kinase AMP-activated non-catalytic subunit gamma 3 [K07200]
  PRKAG1 (102498498): protein kinase AMP-activated non-catalytic subunit gamma 1 [K07200]
  PRKAG2 (102502947): 5'-AMP-activated protein kinase subunit gamma-2 [K07200]
  PPARGC1A (102501430): PPARG coactivator 1 alpha [K07202]
  MTOR (102485262): mechanistic target of rapamycin [K07203; EC 2.7.11.1]
  RPTOR (102470795): regulatory associated protein of MTOR complex 1 [K07204]
  TSC1 (102483474): tuberous sclerosis 1 [K07206]
  TSC2 (102484276): tuberous sclerosis 2 [K07207]
  RHEB (102502516): Ras homolog enriched in brain [K07208]
  KRAS (102500069): KRAS proto-oncogene, GTPase [K07827]
  NRAS (102496534): neuroblastoma RAS viral oncogene homolog [K07828]
  ADCY1 (102468873): adenylate cyclase 1 [K08041; EC 4.6.1.1]
  ADCY2 (102492353): adenylate cyclase 2 [K08042; EC 4.6.1.1]
  ADCY3 (102477532): adenylate cyclase 3 [K08043; EC 4.6.1.1]
  ADCY4 (102490273): adenylate cyclase 4 [K08044; EC 4.6.1.1]
  ADCY5 (102490639): adenylate cyclase 5 [K08045; EC 4.6.1.1]
  ADCY6 (102468478): adenylate cyclase 6 [K08046; EC 4.6.1.1]
  ADCY7 (102496578): adenylate cyclase 7 [K08047; EC 4.6.1.1]
  ADCY8 (102472317): adenylate cyclase 8 [K08048; EC 4.6.1.1]
  ADCY9 (102477344): adenylate cyclase 9 [K08049; EC 4.6.1.1]
  MLST8 (102491681): MTOR associated protein, LST8 homolog [K08266]
  PPARG (102495121): peroxisome proliferator activated receptor gamma [K08530]
  CPT1A (102493851): carnitine palmitoyltransferase 1A [K08765; EC 2.3.1.21]
  CPT2 (102485726): carnitine palmitoyltransferase 2 [K08766; EC 2.3.1.21]
  PLIN1 (102496120): perilipin 1 [K08768]
  UCP1 (102473766): uncoupling protein 1 [K08769]
  NDUFAF3 (102497583): NADH dehydrogenase [ubiquinone] 1 alpha subcomplex assembly factor 3 [K09008]
  CREB5 (102487006): cAMP responsive element binding protein 5 [K09047]
  102468245: cyclic AMP-responsive element-binding protein 3-like [K09048]
  CREB3 (102469074): cAMP responsive element binding protein 3 [K09048]
  CREB3L2 (102471928): cAMP responsive element binding protein 3 like 2 [K09048]
  CREB3L3 (102484102): cAMP responsive element binding protein 3 like 3 [K09048]
  CREB3L1 (102491362): cAMP responsive element binding protein 3 like 1 [K09048]
  CREB3L4 (102494703): cAMP responsive element binding protein 3 like 4 [K09048]
  ACTL6A (102484573): actin like 6A [K11340]
  NDUFB11 (102473907): NADH:ubiquinone oxidoreductase subunit B11 [K11351]
  NDUFA12 (102489119): NADH:ubiquinone oxidoreductase subunit A12 [K11352]
  NDUFA13 (102468838): NADH:ubiquinone oxidoreductase subunit A13 [K11353]
  SIRT6 (102475139): sirtuin 6 [K11416; EC 2.3.1.286]
  KDM1A (102491246): lysine demethylase 1A [K11450; EC 1.14.99.66]
  SMARCA4 (102472217): SWI/SNF related, matrix associated, actin dependent regulator of chromatin, subfamily a, member 4 [K11647; EC 5.6.2.-]
  SMARCA2 (102478173): SWI/SNF related, matrix associated, actin dependent regulator of chromatin, subfamily a, member 2 [K11647; EC 5.6.2.-]
  SMARCB1 (102487868): SWI/SNF related, matrix associated, actin dependent regulator of chromatin, subfamily b, member 1 [K11648]
  SMARCC2 (102492549): SWI/SNF related, matrix associated, actin dependent regulator of chromatin subfamily c member 2 [K11649]
  SMARCC1 (102493020): SWI/SNF related, matrix associated, actin dependent regulator of chromatin subfamily c member 1 [K11649]
  SMARCD1 (102475242): SWI/SNF related, matrix associated, actin dependent regulator of chromatin, subfamily d, member 1 [K11650]
  SMARCD2 (102494041): SWI/SNF related, matrix associated, actin dependent regulator of chromatin, subfamily d, member 2 [K11650]
  SMARCD3 (102501247): SWI/SNF related, matrix associated, actin dependent regulator of chromatin, subfamily d, member 3 [K11650]
  SMARCE1 (102501022): SWI/SNF related, matrix associated, actin dependent regulator of chromatin, subfamily e, member 1 [K11651]
  ACTL6B (102477916): actin like 6B [K11652]
  ARID1B (102467923): AT-rich interaction domain 1B [K11653]
  ARID1A (102485388): AT-rich interaction domain 1A [K11653]
  NPR1 (102482734): natriuretic peptide receptor 1 [K12323; EC 4.6.1.2]
  NPPA (102476150): natriuretic peptide A [K12334]
  NPPB (102475747): natriuretic peptide B [K12335]
  FRS2 (102468408): fibroblast growth factor receptor substrate 2 [K12461]
  SLC25A20 (102498795): solute carrier family 25 member 20 [K15109]
  SLC25A29 (102500241): solute carrier family 25 member 29 [K15109]
  KDM3B (102468331): lysine demethylase 3B [K15601; EC 1.14.11.65]
  KDM3A (102496564): lysine demethylase 3A [K15601; EC 1.14.11.65]
  AKT1S1 (102485528): AKT1 substrate 1 [K16184]
  PNPLA2 (102481526): patatin like phospholipase domain containing 2 [K16816; EC 3.1.1.3]
  COX18 (102502600): mitochondrial inner membrane protein COX18 [K17797]
  NDUFAF1 (102477503): NADH dehydrogenase [ubiquinone] 1 alpha subcomplex assembly factor 1 [K18159]
  NDUFAF2 (102479970): NADH dehydrogenase [ubiquinone] 1 alpha subcomplex assembly factor 2 [K18160]
  102477886: NADH dehydrogenase [ubiquinone] 1 alpha subcomplex assembly factor 4 [K18161]
  NDUFAF4 (102502292): NADH dehydrogenase [ubiquinone] 1 alpha subcomplex assembly factor 4 [K18161]
  NDUFAF5 (102485829): NADH dehydrogenase [ubiquinone] 1 alpha subcomplex assembly factor 5 [K18162; EC 2.1.1.-]
  NDUFAF6 (102475329): NADH dehydrogenase [ubiquinone] 1 alpha subcomplex assembly factor 6 [K18163]
  NDUFAF7 (102471682): NADH dehydrogenase [ubiquinone] 1 alpha subcomplex assembly factor 7 [K18164]
  COA1 (102476312): cytochrome c oxidase assembly factor 1 [K18173]
  COA3 (102487456): cytochrome c oxidase assembly factor 3 homolog, mitochondrial [K18175]
  COA5 (102477568): cytochrome c oxidase assembly factor 5 [K18178]
  COA6 (102499697): cytochrome c oxidase assembly factor 6 [K18179]
  COA7 (102489749): cytochrome c oxidase assembly factor 7 [K18180]
  COX16 (102501834): cytochrome c oxidase assembly protein subunit 16 [K18182]
  COX20 (102484105): cytochrome c oxidase assembly protein subunit 20 [K18184]
  PRKG2 (102489899): protein kinase, cGMP-dependent, type II [K19477; EC 2.7.11.12]
  CPT1B (102481324): carnitine palmitoyltransferase 1B [K19523; EC 2.3.1.21]
  CPT1C (102486942): carnitine palmitoyltransferase 1C [K19524; EC 2.3.1.21]
  DPF1 (102489031): double PHD fingers 1 [K22198]
  DPF3 (102491333): double PHD fingers 3 [K22198]
  KLB (102502397): klotho beta [K22404]
  PRDM16 (102500375): PR/SET domain 16 [K22410; EC 2.1.1.367]
  ZNF516 (102501948): zinc finger protein 516 [K22411]
  FGF21 (102474175): fibroblast growth factor 21 [K22429]
  NDUFAF8 (102502041): NADH dehydrogenase [ubiquinone] 1 alpha subcomplex assembly factor 8 [K24726]
